Pathway: Type I diabetes mellitus - Muntiacus reevesi (Reeves' muntjac)
KEGG pathway mree04940
Organism: Muntiacus reevesi (Reeves' muntjac) (Eukaryotes > Animals > Mammals > Artiodactyla)
The steps and any description are KEGG's general ones. This genome's genes are matched to them by orthology.
Class: Human Diseases > Endocrine and metabolic disease

Interactions and regulation (reference wiring, genes placed by orthology)
  Key: -> activation, -| inhibition, => induced expression, =| repressed expression, --- binding, -+- dissociation, ..> indirect effect, -/- lost interaction, ... state change.
  CD80/CD86 -> CD28
  FASLG -> FAS

Genes
  CPE (136145902): carboxypeptidase E [K01294; EC 3.4.17.10]
  136146964: mast cell protease 1A-like [K01353; EC 3.4.21.79]
  136147203: mast cell protease 3-like [K01353; EC 3.4.21.79]
  GAD2 (136157804): glutamate decarboxylase [K01580; EC 4.1.1.15]
  GAD1 (136163470): glutamate decarboxylase [K01580; EC 4.1.1.15]
  136167407: glutamate decarboxylase [K01580; EC 4.1.1.15]
  TNF (136151437): tumor necrosis factor superfamily, member 2 [K03156]
  HSPD1 (136165033): (RefSeq) 60 kDa heat shock protein, mitochondrial [K04077; EC 5.6.1.7]
  IL1A (136164347): interleukin 1 alpha [K04383]
  FASLG (136169029): (RefSeq) tumor necrosis factor ligand superfamily member 6 [K04389]
  FAS (136159960): tumor necrosis factor receptor superfamily member 6 [K04390]
  IL1B (136162876): interleukin 1 beta [K04519]
  INS (136169852): insulin [K04526]
  IFNG (136166154): interferon gamma [K04687]
  IL12A (136173428): interleukin 12A [K05406]
  CD80 (136173721): CD80 antigen [K05412]
  CD86 (136173136): (RefSeq) T-lymphocyte activation antigen CD86 isoform X1 [K05413]
  IL12B (136168636): interleukin 12B [K05425]
  IL2 (136145870): interleukin 2 [K05429]
  LTA (136151438): lymphotoxin alpha (TNF superfamily, member 1) [K05468]
  CD28 (136163254): CD28 antigen [K06470]
  136151230: BOLA class I histocompatibility antigen, alpha chain BL3-6-like [K06751]
  136151408: BOLA class I histocompatibility antigen, alpha chain BL3-7 isoform X1 [K06751]
  136151411: BOLA class I histocompatibility antigen, alpha chain BL3-7-like isoform X1 [K06751]
  136151837: BOLA class I histocompatibility antigen, alpha chain BL3-7-like isoform X1 [K06751]
  136151839: BOLA class I histocompatibility antigen, alpha chain BL3-7-like isoform X1 [K06751]
  136151893: BOLA class I histocompatibility antigen, alpha chain BL3-7-like [K06751]
  136151894: BOLA class I histocompatibility antigen, alpha chain BL3-7-like isoform X1 [K06751]
  136151895: BOLA class I histocompatibility antigen, alpha chain BL3-7-like isoform X1 [K06751]
  136151899: BOLA class I histocompatibility antigen, alpha chain BL3-6-like isoform X1 [K06751]
  136156022: H-2 class I histocompatibility antigen, Q10 alpha chain-like isoform X1 [K06751]
  136151031: HLA class II histocompatibility antigen, DM alpha chain isoform X1 [K06752]
  136151183: DLA class II histocompatibility antigen, DR-1 beta chain-like [K06752]
  136151258: HLA class II histocompatibility antigen, DO beta chain [K06752]
  136151274: HLA class II histocompatibility antigen, DO alpha chain-like isoform X1 [K06752]
  136151290: DLA class II histocompatibility antigen, DR-1 beta chain-like [K06752]
  136151293: SLA class II histocompatibility antigen, DQ haplotype D alpha chain-like [K06752]
  136151472: HLA class II histocompatibility antigen, DM beta chain [K06752]
  136151520: boLa class II histocompatibility antigen, DQB*0101 beta chain-like [K06752]
  136151522: boLa class II histocompatibility antigen, DQB*0101 beta chain [K06752]
  136151523: SLA class II histocompatibility antigen, DQ haplotype D alpha chain-like [K06752]
  136151524: HLA class II histocompatibility antigen, DQ alpha 2 chain-like [K06752]
  136151568: HLA class II histocompatibility antigen, DR alpha chain [K06752]
  136151796: DLA class II histocompatibility antigen, DR-1 beta chain-like [K06752]
  136151844: HLA class II histocompatibility antigen, DQ beta 1 chain-like [K06752]
  PTPRN (136164892): receptor-type tyrosine-protein phosphatase N [K07817; EC 3.1.3.48]
  PTPRN2 (136170496): receptor-type tyrosine-protein phosphatase N [K07817; EC 3.1.3.48]
  PRF1 (136158114): perforin 1 [K07818]
  ICA1 (136170555): islet cell auto antigen 1 [K19863]
